A KEGG organism pathway
Organism: Achromobacter xylosoxidans A8 (Prokaryotes > Bacteria > Betaproteobacteria > Achromobacter)
Genes are placed on KEGG's reference pathway by orthology. The organism may not use every step.

Reaction sequence 1
Step 1: D-Glucose 1-phosphate => dTDP-glucose. dTTP + D-Glucose 1-phosphate <=> Diphosphate + dTDP-glucose (R02328, EC 2.7.7.24). Catalysed by glucose-1-phosphate thymidylyltransferase: rfbA (AXYL_06306).
Step 2: dTDP-glucose => dTDP-4-oxo-6-deoxy-D-glucose. dTDP-glucose <=> dTDP-4-oxo-6-deoxy-D-glucose + H2O (R06513, EC 4.2.1.46). Catalysed by dTDP-glucose 4,6-dehydratase: rfbB (AXYL_06302).
Step 3: dTDP-4-oxo-6-deoxy-D-glucose <=> dTDP-4-dehydro-beta-L-rhamnose (R06514, EC 5.1.3.13). Catalysed by dTDP-4-dehydrorhamnose 3,5-epimerase: rfbC (AXYL_06262).
Step 4: dTDP-4-dehydro-beta-L-rhamnose => dTDP-L-rhamnose. dTDP-L-rhamnose + NADP+ <=> dTDP-4-dehydro-beta-L-rhamnose + NADPH + H+ (R02777, EC 1.1.1.133). Catalysed by dTDP-4-dehydrorhamnose reductase: rfbD (AXYL_06261).

Further reactions
- D-Glucose 1-phosphate <=> D-Glucose 6-phosphate (R08639, EC 5.4.2.2). Catalysed by phosphomannomutase / phosphoglucomutase: algC (AXYL_04476), AXYL_05607.
- 1D-myo-Inositol 3-phosphate => myo-Inositol. 1D-myo-Inositol 3-phosphate + H2O <=> myo-Inositol + Orthophosphate (R01187, EC 3.1.3.25). Catalysed by myo-inositol-1(or 4)-monophosphatase: suhB1 (AXYL_00814), suhB2 (AXYL_04556).

Name of this pathway: Streptomycin biosynthesis - Achromobacter xylosoxidans A8
KEGG pathway axy00521
Class: Metabolism > Biosynthesis of other secondary metabolites

Streptomycin is an aminocyclitol-aminoglycoside antibiotic produced by Streptomyces griseus. Streptomycin consists of aminocyclitol (streptidine), 6-deoxyhexose (streptose), and N-methyl-L-glucosamine moieties, which are formed by independent biosynthetic pathways. All of the moieties are derived from D-glucose. The streptidine moiety is synthesized via myo-inositol, which is then oxidized at C-1 and transaminated to give scyllo-inosamine. After phosphorylation, the compound is transamidinated by arginine. The same procedure is repeated at the C-3 position. The streptose moiety is made from D-glucose via a dTDP-glucose pathway. The exact biosynthetic route for the N-methyl-L-glucosamine moiety is unknown, though the biosynthetic gene cluster have been proposed.

Modules complete in this genome
- dTDP-L-Rha biosynthesis, Glc-1P => dTDP-L-Rha (M00793)
